Hopanoid biosynthesis in Pseudomonas kairouanensis

Class: Secondary metabolite biosynthesis. Proteins placed by automatic annotation (unreviewed entries).

Other members. Genes: DYL59_06270 (A0A4Z0AY23)
